One subsystem of EMBL GEMs Thiothrix caldifontis DSM 21228, a genome-scale metabolic model of Thiothrix caldifontis DSM 21228: 4 reactions and 3 genes.
The model file names no subsystems; reactions are grouped by the subsystem or pathway that their identifiers have in BiGG, VMH, KEGG or MetaCyc, so a group may be only a fragment of its pathway.

1. 2 Methylprop 2 enoyl CoA  2 Methylbut 2 enoyl CoA, EC 4.2.1.17
   H2O + Trans-2-Methylbut-2-enoyl-CoA <-> (S)-3-Hydroxy-2-methylbutyryl-CoA  (cytosol)

2. 3 hydroxyacyl CoA dehydrogenase  2 Methylacetoacetyl CoA, EC 1.1.1.35
   NAD+ + (S)-3-Hydroxy-2-methylbutyryl-CoA <-> H+ + NADH + 2-Methyl-3-acetoacetyl-CoA  (cytosol)
   Genes: WP_093071054.1

3. 2-Methylacetyl-CoA thiolase, EC 2.3.1.9
   CoA + 2-Methyl-3-acetoacetyl-CoA -> Acetyl-CoA + Propanoyl-CoA  (cytosol)
   Genes: WP_093068367.1 or WP_093071052.1

4. 2-oxoisovalerate dehydrogenase (acylating; 3-methyl-2-oxopentanoate), EC 1.2.1.25
   (S)-3-Methyl-2-oxopentanoate + CoA + NAD+ -> CO2 + NADH + 2-Methylbutanoyl-CoA  (cytosol)

Genes: WP_093071054.1, WP_093068367.1, WP_093071052.1

Subsystem: Valine, leucine and isoleucine degradation